One subsystem of AGORA2 Leuconostoc pseudomesenteroides ERR2221296, a genome-scale metabolic model of Leuconostoc pseudomesenteroides ERR2221296, version 2.01: 4 reactions and 3 genes.
Reactions are grouped by the subsystem they have in other AGORA2 strains.

- Cytidine + H2O + H+ -> Ammonium + Uridine in the cytoplasm. Cytidine Deaminase (EC 3.5.4.5), encoded by ERR2221296.contigs.RAST.CDS.1894. Rhea 16072; KEGG R01878; MetaNetX MNXR97039.
- dCMP + H2O + H+ <-> dUMP + Ammonium in the cytoplasm. DCMP Deaminase (EC 3.5.4.12), encoded by ERR2221296.contigs.RAST.CDS.1910. Rhea 22927; KEGG R01663; MetaNetX MNXR97185.
- Deoxycytidine + H2O + H+ -> Deoxyuridine + Ammonium in the cytoplasm. Deoxycytidine Deaminase (EC 3.5.4.5), encoded by ERR2221296.contigs.RAST.CDS.1894. Rhea 13436; KEGG R02485; MetaNetX MNXR97207.
- dUTP + H2O -> dUMP + H+ + Diphosphate in the cytoplasm. DUTP Diphosphatase (EC 3.6.1.-, 3.6.1.23, 3.6.1.9), encoded by ERR2221296.contigs.RAST.CDS.1459. Rhea 10251; KEGG R02100; MetaNetX MNXR97822.

Subsystem: Pyrimidine catabolism